Hydrolases: acting on acid anhydrides (EC 3.6) in the metabolic network seed_Seed272620_3 of Klebsiella pneumoniae subsp. pneumoniae (strain ATCC 700721 / MGH 78578)

- guanosine 3'-diphosphate 5'-triphosphate 5'-phosphohydrolase (rxn02449): guanosine 3'-diphosphate 5'-triphosphate + H2O => guanosine 3',5'-bis(diphosphate) + H(+) + phosphate [cytoplasm]. Genes: peg.4317. EC 3.6.1.40
- diphosphate phosphohydrolase (rxn00001): diphosphate + H2O => H(+) + 2 phosphate [cytoplasm]. Genes: peg.1864 or peg.4636. EC 3.6.1.1
- 2'-Deoxyguanosine 5'-triphosphate diphosphohydrolase (rxn01351): dGTP + H2O => diphosphate + H(+) + dGMP [cytoplasm]. Genes: peg.3123. EC 3.6.1.55, 3.6.1.8
- 2'-Deoxyinosine-5'-triphosphate pyrophosphohydrolase (rxn02518): dITP + H2O => diphosphate + dIMP + H(+) [cytoplasm]. Genes: peg.3123. EC 3.6.1.66, 3.6.1.9
- Phosphoribosyl-ATP pyrophosphohydrolase (rxn02834): 1-(5-phospho-beta-D-ribosyl)-ATP + H2O => diphosphate + H(+) + 1-(5-phospho-beta-D-ribosyl)-5'-AMP [cytoplasm]. Genes: peg.2490. EC 3.6.1.31
- UDP-2,3-bis[(3R)-3-hydroxymyristoyl]-alpha-D-glucosamine 2,3-bis[(3R)-3-hydroxymyristoyl]-beta-D-glucosaminyl 1-phosphate phosphohydrolase (rxn03130): UDP-2-N,3-O-bis[(3R)-3-hydroxytetradecanoyl]-alpha-D-glucosamine + H2O => UMP + 2 H(+) + 2-N,3-O-bis[(3R)-3-hydroxytetradecanoyl]-alpha-D-glucosaminyl 1-phosphate [cytoplasm]. Genes: peg.485. EC 3.6.1.54
- UDP-glucose glucophosphohydrolase (rxn00212): UDP-alpha-D-glucose + H2O => UMP + alpha-D-glucose 1-phosphate + 2 H(+) [cytoplasm]. Genes: peg.467. EC 3.6.1.45, 3.6.1.8, 3.6.1.9
- ATP phosphohydrolase (rxn00062): ATP + H2O => ADP + H(+) + phosphate [cytoplasm]. EC 3.6.4.13, 5.6.2.4, 3.6.4.12, 5.6.2.3
- CDP-Diacylglycerol pyrophostatase (n-C14:0) (rxn08200): CDP-1,2-ditetradecanoylglycerol + H2O => CMP + 1,2-ditetradecanoyl-sn-glycerol 3-phosphate [cytoplasm]. Genes: peg.4047. EC 3.6.1.26
- CDP-Diacylglycerol pyrophostatase (n-C14:1) (rxn08201): CDP-1,2-ditetradec-7-enoylglycerol + H2O => CMP + 1,2-ditetradec-7-enoyl-sn-glycerol 3-phosphate [cytoplasm]. Genes: peg.4047. EC 3.6.1.26
- CDP-Diacylglycerol pyrophostatase (n-C16:0) (rxn08202): CDP-1,2-dihexadecanoylglycerol + H2O => CMP + 1,2-dihexadecanoyl-sn-glycerol 3-phosphate [cytoplasm]. Genes: peg.4047. EC 3.6.1.26
- CDP-Diacylglycerol pyrophostatase (n-C16:1) (rxn08203): CDP-1,2-dihexadec-9-enoylglycerol + H2O => CMP + 1,2-dihexadec-9-enoyl-sn-glycerol 3-phosphate [cytoplasm]. Genes: peg.4047. EC 3.6.1.26
- CDP-Diacylglycerol pyrophostatase (n-C18:0) (rxn08204): 1,2-dioctadecanoyl-sn-glycero-3-cytidine 5'-diphosphate + H2O => CMP + 1,2-dioctadecanoyl-sn-glycerol 3-phosphate [cytoplasm]. Genes: peg.4047. EC 3.6.1.26
- CDP-Diacylglycerol pyrophostatase (n-C18:1) (rxn08205): CDP-1,2-dioctadec-11-enoylglycerol + H2O => CMP + 1,2-dioctadec-11-enoyl-sn-glycerol 3-phosphate [cytoplasm]. Genes: peg.4047. EC 3.6.1.26
- XTP pyrophosphohydrolase (rxn01962): XTP + H2O => XMP + diphosphate + H(+) [cytoplasm]. Genes: peg.3123. EC 3.6.1.66, 3.6.1.9
- GTP diphosphohydrolase (diphosphate-forming) (rxn00301): GTP + H2O => GMP + diphosphate + H(+) [cytoplasm]. Genes: peg.3123. EC 3.6.1.55, 3.6.1.9, 3.6.1.8
- Uridine triphosphate pyrophosphohydrolase (rxn00463): UTP + H2O => diphosphate + UMP + H(+) [cytoplasm]. Genes: peg.3123. EC 3.6.1.9
- Inosine 5'-triphosphate pyrophosphohydrolase (rxn00514): ITP + H2O => IMP + diphosphate + H(+) [cytoplasm]. Genes: peg.3123. EC 3.6.1.66, 3.6.1.9
- P1,P4-bis(5'-adenosyl)-tetraphosphate nucleotidebisphosphohydrolase (rxn00095): P(1),P(4)-bis(5'-adenosyl) tetraphosphate + H2O => 2 ADP + 2 H(+) [cytoplasm]. Genes: peg.46. EC 3.6.1.41
- CDP-Diacylglycerol pyrophostatase (n-C12:0) (rxn08199): CDP-1,2-didodecanoylglycerol + H2O => CMP + H(+) + 1,2-didodecanoyl-sn-glycerol 3-phosphate [cytoplasm]. Genes: peg.4047. EC 3.6.1.26
- undecaprenyl-diphosphate phosphohydrolase (rxn03901): di-trans,octa-cis-undecaprenyl diphosphate + H2O => all-trans-undecaprenyl phosphate + H(+) + phosphate [cytoplasm]. Genes: peg.3467. EC 3.6.1.27
- ADP-ribose ribophosphohydrolase (rxn00775): ADP-beta-D-ribose + H2O => alpha-D-ribofuranose 5-phosphate + AMP + 2 H(+) [cytoplasm]. Genes: peg.3453. EC 3.6.1.13, 3.6.1.53
- 3-Phospho-D-glyceroyl phosphate phosphohydrolase (rxn01103): (2R)-3-phospho-glyceroyl phosphate + H2O => H(+) + (2R)-3-phosphoglycerate + phosphate [cytoplasm]. Genes: peg.1022. EC 3.6.1.7
- Acetyl phosphate phosphohydrolase (rxn00227): acetyl phosphate + H2O => H(+) + acetate + phosphate [cytoplasm]. Genes: peg.1022. EC 3.6.1.7
- dUTP nucleotidohydrolase (rxn01519): dUTP + H2O => diphosphate + H(+) + dUMP [cytoplasm]. Genes: peg.4021 or peg.3123. EC 3.6.1.23
